Organism: Psychrobacter sanguinis. Proteins placed by automatic annotation (unreviewed entries).

Sub-pathway: (S)-tetrahydrodipicolinate from L-aspartate
Step 1 of 4: aspartate kinase (EC 2.7.2.4). Genes: GB996_04985 (A0A844M0W3)
  L-aspartate + ATP = 4-phospho-L-aspartate + ADP [RHEA:23776]
Step 2 of 4: aspartate-semialdehyde dehydrogenase (EC 1.2.1.11). Genes: asd (GB996_05890, A0A844M026)
  L-aspartate 4-semialdehyde + phosphate + NADP(+) = 4-phospho-L-aspartate + NADPH + H(+) [RHEA:24284]
Step 3 of 4: 4-hydroxy-tetrahydrodipicolinate synthase (EC 4.3.3.7). Genes: dapA (GB996_09710, A0A844M291)
  L-aspartate 4-semialdehyde + pyruvate = (2S,4S)-4-hydroxy-2,3,4,5-tetrahydrodipicolinate + H2O + H(+) [RHEA:34171]
Step 4 of 4: 4-hydroxy-tetrahydrodipicolinate reductase (EC 1.17.1.8). Genes: dapB (GB996_03075, A0A844LZD1)
  (S)-2,3,4,5-tetrahydrodipicolinate + NAD(+) + H2O = (2S,4S)-4-hydroxy-2,3,4,5-tetrahydrodipicolinate + NADH + H(+) [RHEA:35323]
  (S)-2,3,4,5-tetrahydrodipicolinate + NADP(+) + H2O = (2S,4S)-4-hydroxy-2,3,4,5-tetrahydrodipicolinate + NADPH + H(+) [RHEA:35331]

Sub-pathway: DL-2,6-diaminopimelate from (S)-tetrahydrodipicolinate
Step 1 of 1: diaminopimelate dehydrogenase (EC 1.4.1.16). Genes: GB996_11130 (A0A844M2Y7)
  meso-2,6-diaminopimelate + NADP(+) + H2O = (S)-2-amino-6-oxoheptanedioate + NH4(+) + NADPH + H(+) [RHEA:13561]

Sub-pathway: LL-2,6-diaminopimelate from (S)-tetrahydrodipicolinate (succinylase route)
Step 1 of 3: 2,3,4,5-tetrahydropyridine-2,6-dicarboxylate N-succinyltransferase (EC 2.3.1.117). Genes: dapD (GB996_03780, A0A844LYX0)
  (S)-2,3,4,5-tetrahydrodipicolinate + succinyl-CoA + H2O = (S)-2-succinylamino-6-oxoheptanedioate + CoA [RHEA:17325]
Step 3 of 3: succinyl-diaminopimelate desuccinylase (EC 3.5.1.18). Genes: dapE (GB996_00025, A0A844LVN9)
  N-succinyl-(2S,6S)-2,6-diaminopimelate + H2O = (2S,6S)-2,6-diaminopimelate + succinate [RHEA:22608]

Sub-pathway: DL-2,6-diaminopimelate from LL-2,6-diaminopimelate
Step 1 of 1: diaminopimelate epimerase (EC 5.1.1.7). Genes: dapF (GB996_01565, A0A844LYI6)
  (2S,6S)-2,6-diaminopimelate = meso-2,6-diaminopimelate [RHEA:15393]

Sub-pathway: L-lysine from DL-2,6-diaminopimelate
Step 1 of 1: diaminopimelate decarboxylase (EC 4.1.1.20). Genes: lysA (GB996_01570, A0A844LXS8)
  meso-2,6-diaminopimelate + H(+) = L-lysine + CO2 [RHEA:15101]

Pathway: L-lysine biosynthesis via DAP pathway (amino-acid biosynthesis) in Psychrobacter sanguinis.
